Protoheme biosynthesis in Aliivibrio wodanis

Class: Porphyrin-containing compound metabolism. Proteins placed by automatic annotation (unreviewed entries).

Sub-pathway: protoheme from protoporphyrin-IX
Step 1 of 1: protoporphyrin ferrochelatase (EC 4.98.1.1); coproporphyrin ferrochelatase (EC 4.99.1.9). Genes: hemH (AWOD_I_0761, A0A090IRD8)
  heme b + 2 H(+) = protoporphyrin IX + Fe(2+) [RHEA:22584]
  Fe-coproporphyrin III + 2 H(+) = coproporphyrin III + Fe(2+) [RHEA:49572]

Not placed at a step:
Other members. Genes: hemY (AWOD_I_0065, A0A090ILR3)
